Organism: Durio zibethinus
Source: MapMan bin assignment (PLAZA 5.0)

Genes assigned to this bin (7):
Duzib187G0381, Duzib168G0403, Duzib235G0943, Duzib192G0615, Duzib150G1276, Duzib170G0342, Duzib150G1103

MapMan bin: Cellular respiration > glycolysis > methylglyoxal degradation > lactoyl-glutathione lyase (GLX1)
Identifier: 2.1.2.1
Parent bin: Cellular respiration > glycolysis > methylglyoxal degradation
